EMBL GEMs Sphaerotilus natans subsp natans DSM 6575: Energy Metabolism
Organism: Sphaerotilus natans subsp natans DSM 6575
5 reactions and 7 genes.
The model file names no subsystems; reactions are grouped by the subsystem or pathway that their identifiers have in BiGG, VMH, KEGG or MetaCyc, so a group may be only a fragment of its pathway.

1. Menaquinone:FAD oxidoreductase
   FADH2 + Menaquinone 8 -> FAD + Menaquinol 8  (cytosol)
   Genes: WP_037478189.1 and WP_037478206.1 and WP_081838062.1

2. Quinon:iron(III) oxidoreductase
   2 Fe3+ [extracellular space] + Ubiquinol [cytosol] -> 2 Fe2+ [extracellular space] + 2 H+ [extracellular space] + Ubiquinone [cytosol]

3. Hydrogenase (menaquinone8: 2 protons)
   2 H+ [cytosol] + H2 [cytosol] + Menaquinone 8 [cytosol] -> Menaquinol 8 [cytosol] + 2 H+ [extracellular space]
   Genes: WP_037480673.1 and WP_037480676.1 and WP_037480679.1

4. NAD:FAD oxidoreductase
   FADH2 + 2 NAD+ + Ferredoxin (reduced form 4:2) <-> FAD + 2 NADH + Ferredoxin (oxidized form 4:2)  (cytosol)
   Genes: WP_037478189.1 and WP_037478206.1

5. NADH dehydrogenase
   3 H+ [cytosol] + NADH [cytosol] + Ubiquinone [cytosol] -> NAD+ [cytosol] + 2 H+ [extracellular space] + Ubiquinol [cytosol]
   Genes: WP_037482731.1